EMBL GEMs Marinobacter antarcticus CGMCC 1 10835: Exchange and demand reactions
Organism: Marinobacter antarcticus CGMCC 1 10835
119 reactions.

Boundary reactions, extracellular space, both ways: D-Glucose; H2O; H+; 2-Phosphoglycolate; L-Leucine; 3-Methylbutanoic acid; L-alanine-D-glutamate-meso-2,6-diaminoheptanedioate; 4-Hydroxybenzaldehyde; L-Alanine; Chloride; Acetaldehyde; Acetate; Choline; Phosphate; Ammonium; Adenine; 2-Oxoglutarate; L-Malate; L-Asparagine; L-Glutamine; Glycine; Fe3+; L-Lysine; Arsenite; Arsenate; Potassium; L-Proline; Methanol; Butyrate (n-C4:0); Benzaldehyde; Benzoate; Calcium; Citrate; Magnesium; Mn2+; Co2+; Zinc; Succinate; Formate; CO2; Cu2+; Cu+; O2; L-Cystathionine; L-Glutamate; Decanoate (n-C10:0); Dodecanoate (n-C12:0); Hexadecanoate (n-C16:0); Hexadecenoate (n-C16:1); Octadecanoate (n-C18:0); Octadecenoate (n-C18:1); Tetradecanoate (n-C14:0); Ethanesulfonate; Ethanol; H2; Fe2+; Formamide; Fumarate; Sn-Glycero-3-phosphoethanolamine; Glycerophosphoglycerol; D-Galactose; Reduced glutathione; D-Gluconate; D-Glucuronate; Glycine betaine; Glycerol; Oxidized glutathione; Hydrogen peroxide; Guanine; Hydrogen sulfide; L-Histidine; 4-Hydroxyphenylacetate; 3-(3-hydroxy-phenyl)propionate; Hypoxanthine; Isobutyrate; L-Isoleucine; Myo-Inositol; KDO(2)-lipid IV(A); KDO(2)-lipid (A); D-Malate; D-Mannose; L-Methionine; Molybdate; Undecaprenyl diphosphate; Methanesulfonate; Nitrite; Nitrate; Octanoate (n-C8:0); Phenylacetic acid; Propionate (n-C3:0); 1-Propanol; L-Prolinylglycine; Putrescine; Pyruvate; Sulfate; L-Valine; Spermidine; Urea; Shikimate; Sulfite; Sulfur; L-tartrate; Thiamin; Thymine; Trimethylamine; Trimethylamine N-oxide; Toluene; Thiosulfate; Tetradecenoate (n-C14:1); Undecaprenyl phosphate; Uracil; Xanthosine.

Boundary reactions, cytosol, leaves the system: 2-Octaprenyl-6-hydroxyphenol; P-Cresol; 5'-deoxyribose; Bis-molybdopterin guanine dinucleotide; Heme O; Lipoate (protein bound); Siroheme.